Cell Envelope Biosynthesis in Bosea lupini LMG 26383 CCUG 61248 R 45681
Subsystem of EMBL GEMs Bosea lupini LMG 26383 CCUG 61248 R 45681, a genome-scale metabolic model of Bosea lupini LMG 26383 CCUG 61248 R 45681. It holds 124 reactions and 60 genes.
The model file names no subsystems; reactions are grouped by the subsystem or pathway that their identifiers have in BiGG, VMH, KEGG or MetaCyc, so a group may be only a fragment of its pathway.

1. 3-oxoacyl-[acyl-carrier-protein] reductase (n-C4:0), EC 1.1.1.100
   Acetoacetyl-ACP + H+ + NADPH <-> (3R)-3-Hydroxyacyl-[acyl-carrier protein] + NADP+  (cytosol)
   Genes: WP_091829381.1 or WP_091835326.1 or WP_091837431.1 or WP_091838185.1 or WP_091839849.1 or WP_091843355.1

2. 3-hydroxyacyl-[acyl-carrier-protein] dehydratase (n-C4:0), EC 4.2.1.58
   (3R)-3-Hydroxyacyl-[acyl-carrier protein] -> But-2-enoyl-[acyl-carrier protein] + H2O  (cytosol)
   Genes: WP_091828735.1 or WP_091841451.1 or WP_091843110.1

3. Enoyl-[acyl-carrier-protein] reductase (NADH) (n-C4:0), EC 2.3.1.-
   But-2-enoyl-[acyl-carrier protein] + H+ + NADH -> Butyryl-ACP (n-C4:0ACP) + NAD+  (cytosol)
   Genes: WP_091830298.1 or WP_091837658.1

4. 3-oxoacyl-[acyl-carrier-protein] synthase (n-C6:0), EC 2.3.1.86
   Butyryl-ACP (n-C4:0ACP) + H+ + Malonyl-[acyl-carrier protein] -> 3-Oxohexanoyl-[acyl-carrier protein] + Acyl carrier protein + CO2  (cytosol)
   Genes: WP_091829379.1 or WP_091830072.1 or WP_091841454.1

5. 3-oxoacyl-[acyl-carrier-protein] reductase (n-C6:0), EC 2.3.1.86
   3-Oxohexanoyl-[acyl-carrier protein] + H+ + NADPH <-> (R)-3-Hydroxyhexanoyl-[acyl-carrier protein] + NADP+  (cytosol)
   Genes: WP_091829381.1 or WP_091835326.1 or WP_091837431.1 or WP_091838185.1 or WP_091839849.1 or WP_091843355.1

6. 3-hydroxyacyl-[acyl-carrier-protein] dehydratase (n-C6:0), EC 4.2.1.59
   (R)-3-Hydroxyhexanoyl-[acyl-carrier protein] -> H2O + Trans-Hex-2-enoyl-[acyl-carrier protein]  (cytosol)
   Genes: WP_091828735.1 or WP_091841451.1 or WP_091843110.1

7. Enoyl-[acyl-carrier-protein] reductase (NADH) (n-C6:0), EC 2.3.1.-
   H+ + NADH + Trans-Hex-2-enoyl-[acyl-carrier protein] -> Hexanoyl-ACP (n-C6:0ACP) + NAD+  (cytosol)
   Genes: WP_091830298.1 or WP_091837658.1

8. 3-oxoacyl-[acyl-carrier-protein] synthase (n-C8:0), EC 2.3.1.86
   H+ + Hexanoyl-ACP (n-C6:0ACP) + Malonyl-[acyl-carrier protein] -> 3-Oxooctanoyl-[acyl-carrier protein] + Acyl carrier protein + CO2  (cytosol)
   Genes: WP_091829379.1 or WP_091830072.1 or WP_091841454.1

9. 3-oxoacyl-[acyl-carrier-protein] reductase (n-C8:0), EC 2.3.1.86
   3-Oxooctanoyl-[acyl-carrier protein] + H+ + NADPH <-> (R)-3-Hydroxyoctanoyl-[acyl-carrier protein] + NADP+  (cytosol)
   Genes: WP_091829381.1 or WP_091835326.1 or WP_091837431.1 or WP_091838185.1 or WP_091839849.1 or WP_091843355.1

10. 3-hydroxyacyl-[acyl-carrier-protein] dehydratase (n-C8:0), EC 4.2.1.59
   (R)-3-Hydroxyoctanoyl-[acyl-carrier protein] -> H2O + Trans-Oct-2-enoyl-[acyl-carrier protein]  (cytosol)
   Genes: WP_091828735.1 or WP_091841451.1 or WP_091843110.1

11. Enoyl-[acyl-carrier-protein] reductase (NADH) (n-C8:0), EC 2.3.1.-
   H+ + NADH + Trans-Oct-2-enoyl-[acyl-carrier protein] -> NAD+ + Octanoyl-ACP (n-C8:0ACP)  (cytosol)
   Genes: WP_091830298.1 or WP_091837658.1

12. 3-oxoacyl-[acyl-carrier-protein] synthase (n-C10:0), EC 2.3.1.86
   H+ + Malonyl-[acyl-carrier protein] + Octanoyl-ACP (n-C8:0ACP) -> 3-Oxodecanoyl-[acyl-carrier protein] + Acyl carrier protein + CO2  (cytosol)
   Genes: WP_091829379.1 or WP_091830072.1 or WP_091841454.1

13. 3-oxoacyl-[acyl-carrier-protein] reductase (n-C10:0), EC 2.3.1.86
   3-Oxodecanoyl-[acyl-carrier protein] + H+ + NADPH <-> (R)-3-Hydroxydecanoyl-[acyl-carrier protein] + NADP+  (cytosol)
   Genes: WP_091829381.1 or WP_091835326.1 or WP_091837431.1 or WP_091838185.1 or WP_091839849.1 or WP_091843355.1

14. 3-hydroxyacyl-[acyl-carrier-protein] dehydratase (n-C10:0), EC 4.2.1.59
   (R)-3-Hydroxydecanoyl-[acyl-carrier protein] -> H2O + Trans-Dec-2-enoyl-[acyl-carrier protein]  (cytosol)
   Genes: WP_091828735.1 or WP_091841451.1 or WP_091843110.1

15. Enoyl-[acyl-carrier-protein] reductase (NADH) (n-C10:0), EC 2.3.1.-
   H+ + NADH + Trans-Dec-2-enoyl-[acyl-carrier protein] -> Decanoyl-ACP (n-C10:0ACP) + NAD+  (cytosol)
   Genes: WP_091830298.1 or WP_091837658.1

16. 3-oxoacyl-[acyl-carrier-protein] synthase (n-C12:0), EC 2.3.1.86
   Decanoyl-ACP (n-C10:0ACP) + H+ + Malonyl-[acyl-carrier protein] -> 3-Oxododecanoyl-[acyl-carrier protein] + Acyl carrier protein + CO2  (cytosol)
   Genes: WP_091829379.1 or WP_091830072.1 or WP_091841454.1

17. 3-oxoacyl-[acyl-carrier-protein] reductase (n-C12:0), EC 2.3.1.86
   3-Oxododecanoyl-[acyl-carrier protein] + H+ + NADPH <-> (R)-3-Hydroxydodecanoyl-[acyl-carrier protein] + NADP+  (cytosol)
   Genes: WP_091829381.1 or WP_091835326.1 or WP_091837431.1 or WP_091838185.1 or WP_091839849.1 or WP_091843355.1

18. 3-hydroxyacyl-[acyl-carrier-protein] dehydratase (n-C12:0), EC 4.2.1.59
   (R)-3-Hydroxydodecanoyl-[acyl-carrier protein] -> H2O + Trans-Dodec-2-enoyl-[acyl-carrier protein]  (cytosol)
   Genes: WP_091828735.1 or WP_091841451.1 or WP_091843110.1

19. Enoyl-[acyl-carrier-protein] reductase (NADH) (n-C12:0), EC 2.3.1.-
   H+ + NADH + Trans-Dodec-2-enoyl-[acyl-carrier protein] -> Dodecanoyl-ACP (n-C12:0ACP) + NAD+  (cytosol)
   Genes: WP_091830298.1 or WP_091837658.1

20. 3-oxoacyl-[acyl-carrier-protein] synthase (n-C14:0), EC 2.3.1.86
   Dodecanoyl-ACP (n-C12:0ACP) + H+ + Malonyl-[acyl-carrier protein] -> 3-Oxotetradecanoyl-[acyl-carrier protein] + Acyl carrier protein + CO2  (cytosol)
   Genes: WP_091829379.1 or WP_091830072.1 or WP_091841454.1

21. 3-oxoacyl-[acyl-carrier-protein] reductase (n-C14:0), EC 2.3.1.86
   3-Oxotetradecanoyl-[acyl-carrier protein] + H+ + NADPH <-> (R)-3-Hydroxytetradecanoyl-[acyl-carrier protein] + NADP+  (cytosol)
   Genes: WP_091829381.1 or WP_091835326.1 or WP_091837431.1 or WP_091838185.1 or WP_091839849.1 or WP_091843355.1

22. 3-hydroxyacyl-[acyl-carrier-protein] dehydratase (n-C14:0), EC 4.2.1.59
   (R)-3-Hydroxytetradecanoyl-[acyl-carrier protein] -> H2O + Trans-Tetradec-2-enoyl-[acyl-carrier protein]  (cytosol)
   Genes: WP_091828735.1 or WP_091841451.1 or WP_091843110.1

23. Enoyl-[acyl-carrier-protein] reductase (NADH) (n-C14:0), EC 2.3.1.-
   H+ + NADH + Trans-Tetradec-2-enoyl-[acyl-carrier protein] -> Myristoyl-ACP (n-C14:0ACP) + NAD+  (cytosol)
   Genes: WP_091830298.1 or WP_091837658.1

24. 3-oxoacyl-[acyl-carrier-protein] synthase (n-C16:0), EC 2.3.1.86
   H+ + Malonyl-[acyl-carrier protein] + Myristoyl-ACP (n-C14:0ACP) -> 3-Oxohexadecanoyl-[acyl-carrier protein] + Acyl carrier protein + CO2  (cytosol)
   Genes: WP_091829379.1 or WP_091830072.1 or WP_091841454.1

25. 3-oxoacyl-[acyl-carrier-protein] reductase (n-C16:0), EC 2.3.1.86
   3-Oxohexadecanoyl-[acyl-carrier protein] + H+ + NADPH <-> R-3-hydroxypalmitoyl-[acyl-carrier protein] + NADP+  (cytosol)
   Genes: WP_091829381.1 or WP_091835326.1 or WP_091837431.1 or WP_091838185.1 or WP_091839849.1 or WP_091843355.1

26. 3-hydroxyacyl-[acyl-carrier-protein] dehydratase (n-C16:0), EC 4.2.1.59
   R-3-hydroxypalmitoyl-[acyl-carrier protein] -> H2O + Trans-Hexadec-2-enoyl-[acyl-carrier protein]  (cytosol)
   Genes: WP_091828735.1 or WP_091841451.1 or WP_091843110.1

27. Enoyl-[acyl-carrier-protein] reductase (NADH) (n-C16:0), EC 1.3.1.9
   H+ + NADH + Trans-Hexadec-2-enoyl-[acyl-carrier protein] -> NAD+ + Palmitoyl-ACP (n-C16:0ACP)  (cytosol)
   Genes: WP_091830298.1 or WP_091837658.1

28. 3-oxoacyl-[acyl-carrier-protein] synthase (n-C18:0), EC 2.3.1.41
   H+ + Malonyl-[acyl-carrier protein] + Palmitoyl-ACP (n-C16:0ACP) -> 3-Oxooctadecanoyl-[acyl-carrier protein] + Acyl carrier protein + CO2  (cytosol)
   Genes: WP_091829379.1 or WP_091830072.1 or WP_091841454.1

29. 3-oxoacyl-[acyl-carrier-protein] reductase (n-C18:0), EC 1.1.1.100
   3-Oxooctadecanoyl-[acyl-carrier protein] + H+ + NADPH <-> (R)-3-Hydroxyoctadecanoyl-[acyl-carrier protein] + NADP+  (cytosol)
   Genes: WP_091829381.1 or WP_091835326.1 or WP_091837431.1 or WP_091838185.1 or WP_091839849.1 or WP_091843355.1

30. 3-hydroxyacyl-[acyl-carrier-protein] dehydratase (n-C18:0), EC 4.2.1.61
   (R)-3-Hydroxyoctadecanoyl-[acyl-carrier protein] -> H2O + Trans-octadec-2-enoyl-[acyl-carrier protein]  (cytosol)
   Genes: WP_091828735.1 or WP_091841451.1 or WP_091843110.1

31. Enoyl-[acyl-carrier-protein] reductase (NADH) (n-C18:0), EC 1.3.1.9
   H+ + NADH + Trans-octadec-2-enoyl-[acyl-carrier protein] -> NAD+ + Octadecanoyl-ACP (n-C18:0ACP)  (cytosol)
   Genes: WP_091830298.1 or WP_091837658.1

32. Enoyl-[acyl-carrier-protein] reductase (NADPH) (n-C18:0), EC 1.3.1.10
   H+ + NADPH + Trans-octadec-2-enoyl-[acyl-carrier protein] -> NADP+ + Octadecanoyl-ACP (n-C18:0ACP)  (cytosol)
   Genes: WP_091837658.1

33. Acyl-[acyl-carrier-protein] synthetase (n-C14:0), EC 6.2.1.20
   Acyl carrier protein + ATP + Tetradecanoate (n-C14:0) -> AMP + Myristoyl-ACP (n-C14:0ACP) + Diphosphate  (cytosol)
   Genes: WP_091836783.1 or WP_091836794.1 or WP_091837335.1 or (WP_043236751.1 and WP_091837335.1)

34. Acyl-[acyl-carrier-protein] synthetase  (n-C14:1), EC 6.2.1.20
   Acyl carrier protein + ATP + Tetradecenoate (n-C14:1) -> AMP + Diphosphate + Cis-tetradec-7-enoyl-[acyl-carrier protein] (n-C14:1)  (cytosol)
   Genes: WP_091836783.1 or WP_091836794.1 or WP_091837335.1 or (WP_043236751.1 and WP_091837335.1)

35. 3-oxoacyl-[acyl-carrier-protein] synthase (n-C16:1), EC 2.3.1.41
   H+ + Malonyl-[acyl-carrier protein] + Cis-tetradec-7-enoyl-[acyl-carrier protein] (n-C14:1) -> 3-oxo-cis-palm-9-eoyl-[acyl-carrier protein] + Acyl carrier protein + CO2  (cytosol)
   Genes: WP_091829379.1 or WP_091830072.1 or WP_091841454.1

36. 3-oxoacyl-[acyl-carrier-protein] reductase (n-C16:1), EC 1.1.1.100
   3-oxo-cis-palm-9-eoyl-[acyl-carrier protein] + H+ + NADPH -> (R)-3-hydroxy-cis-palm-9-eoyl-[acyl-carrier protein] + NADP+  (cytosol)
   Genes: WP_091829381.1 or WP_091835326.1 or WP_091837431.1 or WP_091838185.1 or WP_091839849.1 or WP_091843355.1

37. 3-hydroxyacyl-[acyl-carrier-protein] dehydratase (n-C16:1), EC 4.2.1.61
   (R)-3-hydroxy-cis-palm-9-eoyl-[acyl-carrier protein] -> H2O + Trans-3-cis-9-palmitoleoyl-[acyl-carrier protein]  (cytosol)
   Genes: WP_091828735.1 or WP_091841451.1 or WP_091843110.1

38. Enoyl-[acyl-carrier-protein] reductase (NADH) (n-C16:1), EC 1.3.1.9
   H+ + NADH + Trans-3-cis-9-palmitoleoyl-[acyl-carrier protein] -> Cis-hexadec-9-enoyl-[acyl-carrier protein] (n-C16:1) + NAD+  (cytosol)
   Genes: WP_091830298.1 or WP_091837658.1

39. 3-oxoacyl-[acyl-carrier-protein] synthase (n-C18:1), EC 2.3.1.179
   H+ + Cis-hexadec-9-enoyl-[acyl-carrier protein] (n-C16:1) + Malonyl-[acyl-carrier protein] -> 3-oxo-cis-vacc-11-enoyl-[acyl-carrier protein] + Acyl carrier protein + CO2  (cytosol)
   Genes: WP_091829379.1 or WP_091830072.1 or WP_091841454.1

40. 3-oxoacyl-[acyl-carrier-protein] reductase (n-C18:1), EC 1.1.1.100
   3-oxo-cis-vacc-11-enoyl-[acyl-carrier protein] + H+ + NADPH -> (R)-3-hydroxy-cis-vacc-11-enoyl-[acyl-carrier protein] + NADP+  (cytosol)
   Genes: WP_091829381.1 or WP_091835326.1 or WP_091837431.1 or WP_091838185.1 or WP_091839849.1 or WP_091843355.1

41. 3-hydroxyacyl-[acyl-carrier-protein] dehydratase (n-C18:1), EC 4.2.1.61
   (R)-3-hydroxy-cis-vacc-11-enoyl-[acyl-carrier protein] -> H2O + Trans-3-cis-11-vacceoyl-[acyl-carrier protein]  (cytosol)
   Genes: WP_091828735.1 or WP_091841451.1 or WP_091843110.1

42. Enoyl-[acyl-carrier-protein] reductase (NADH) (n-C18:1), EC 1.3.1.9
   H+ + NADH + Trans-3-cis-11-vacceoyl-[acyl-carrier protein] -> NAD+ + Cis-octadec-11-enoyl-[acyl-carrier protein] (n-C18:1)  (cytosol)
   Genes: WP_091830298.1 or WP_091837658.1

43. Enoyl-[acyl-carrier-protein] reductase (NADPH) (n-C18:1), EC 1.3.1.10
   H+ + NADPH + Trans-3-cis-11-vacceoyl-[acyl-carrier protein] -> NADP+ + Cis-octadec-11-enoyl-[acyl-carrier protein] (n-C18:1)  (cytosol)
   Genes: WP_091837658.1

44. Acyl-[acyl-carrier-protein] synthetase  (n-C16:0), EC 6.2.1.20
   Acyl carrier protein + ATP + Hexadecanoate (n-C16:0) -> AMP + Palmitoyl-ACP (n-C16:0ACP) + Diphosphate  (cytosol)
   Genes: WP_091836783.1 or WP_091836794.1 or WP_091837335.1 or (WP_043236751.1 and WP_091837335.1)

45. Acyl-[acyl-carrier-protein] synthetase  (n-C16:1)
   Acyl carrier protein + ATP + Hexadecenoate (n-C16:1) -> AMP + Cis-hexadec-9-enoyl-[acyl-carrier protein] (n-C16:1) + Diphosphate  (cytosol)
   Genes: WP_091836783.1 or WP_091836794.1 or WP_091837335.1 or (WP_043236751.1 and WP_091837335.1)

46. Acyl-[acyl-carrier-protein] synthetase  (n-C18:1)
   Acyl carrier protein + ATP + Octadecenoate (n-C18:1) -> AMP + Cis-octadec-11-enoyl-[acyl-carrier protein] (n-C18:1) + Diphosphate  (cytosol)
   Genes: WP_091836783.1 or WP_091836794.1 or WP_091837335.1 or (WP_043236751.1 and WP_091837335.1)

47. Acyl-[acyl-carrier-protein] synthetase  (n-C18:0), EC 6.2.1.20
   Acyl carrier protein + ATP + Octadecanoate (n-C18:0) -> AMP + Octadecanoyl-ACP (n-C18:0ACP) + Diphosphate  (cytosol)
   Genes: WP_091836783.1 or WP_091836794.1 or (WP_043236751.1 and WP_091837335.1)

48. Acyl-[acyl-carrier-protein] synthetase  (n-C12:0), EC 6.2.1.
   Acyl carrier protein + ATP + Dodecanoate (n-C12:0) -> AMP + Dodecanoyl-ACP (n-C12:0ACP) + Diphosphate  (cytosol)
   Genes: WP_091836783.1 or WP_091836794.1 or (WP_043236751.1 and WP_091837335.1)

49. Acyl-[acyl-carrier-protein] synthetase  (n-C10:0), EC 6.2.1.20
   Acyl carrier protein + ATP + Decanoate (n-C10:0) -> AMP + Decanoyl-ACP (n-C10:0ACP) + Diphosphate  (cytosol)
   Genes: WP_091836783.1 or WP_091836794.1 or (WP_043236751.1 and WP_091837335.1)

50. Acyl-[acyl-carrier-protein] synthetase  (n-C8:0), EC 6.2.1.
   Acyl carrier protein + ATP + Octanoate (n-C8:0) -> AMP + Octanoyl-ACP (n-C8:0ACP) + Diphosphate  (cytosol)
   Genes: WP_091836783.1 or WP_091836794.1 or (WP_043236751.1 and WP_091837335.1)

51. Enoyl-[acyl-carrier-protein] reductase (NADPH) (n-C16:1), EC 1.3.1.10
   H+ + NADPH + Trans-3-cis-9-palmitoleoyl-[acyl-carrier protein] -> Cis-hexadec-9-enoyl-[acyl-carrier protein] (n-C16:1) + NADP+  (cytosol)
   Genes: WP_091837658.1

52. Enoyl-[acyl-carrier-protein] reductase (NADPH) (n-C16:0), EC 1.3.1.10
   H+ + NADPH + Trans-Hexadec-2-enoyl-[acyl-carrier protein] -> NADP+ + Palmitoyl-ACP (n-C16:0ACP)  (cytosol)
   Genes: WP_091837658.1

53. Enoyl-[acyl-carrier-protein] reductase (NADPH) (n-C14:0), EC 2.3.1.86
   H+ + NADPH + Trans-Tetradec-2-enoyl-[acyl-carrier protein] -> Myristoyl-ACP (n-C14:0ACP) + NADP+  (cytosol)
   Genes: WP_091837658.1

54. Enoyl-[acyl-carrier-protein] reductase (NADPH) (n-C12:0), EC 2.3.1.86
   H+ + NADPH + Trans-Dodec-2-enoyl-[acyl-carrier protein] -> Dodecanoyl-ACP (n-C12:0ACP) + NADP+  (cytosol)
   Genes: WP_091837658.1

55. Enoyl-[acyl-carrier-protein] reductase (NADPH) (n-C10:0), EC 2.3.1.86
   H+ + NADPH + Trans-Dec-2-enoyl-[acyl-carrier protein] -> Decanoyl-ACP (n-C10:0ACP) + NADP+  (cytosol)
   Genes: WP_091837658.1

56. Trans-2-decenoyl-ACP isomerase
   Trans-Dec-2-enoyl-[acyl-carrier protein] <-> Cis-dec-3-enoyl-[acyl-carrier protein] (n-C10:1)  (cytosol)
   Genes: WP_091828735.1 or WP_091841451.1

57. 3-oxoacyl-[acyl-carrier-protein] synthase (n-C12:1), EC 2.3.1.41
   Cis-dec-3-enoyl-[acyl-carrier protein] (n-C10:1) + H+ + Malonyl-[acyl-carrier protein] -> 3-oxo-cis-dodec-5-enoyl-[acyl-carrier protein] + Acyl carrier protein + CO2  (cytosol)
   Genes: WP_091829379.1 or WP_091830072.1 or WP_091841454.1

58. 3-oxoacyl-[acyl-carrier-protein] reductase (n-C12:1), EC 1.1.1.100
   3-oxo-cis-dodec-5-enoyl-[acyl-carrier protein] + H+ + NADPH -> (R)-3-hydroxy-cis-dodec-5-enoyl-[acyl-carrier protein] + NADP+  (cytosol)
   Genes: WP_091829381.1 or WP_091835326.1 or WP_091837431.1 or WP_091838185.1 or WP_091839849.1 or WP_091843355.1

59. 3-hydroxyacyl-[acyl-carrier-protein] dehydratase (n-C12:1), EC 4.2.1.61
   (R)-3-hydroxy-cis-dodec-5-enoyl-[acyl-carrier protein] -> H2O + Trans-3-cis-5-dodecenoyl-[acyl-carrier protein]  (cytosol)
   Genes: WP_091828735.1 or WP_091841451.1 or WP_091843110.1

60. Enoyl-[acyl-carrier-protein] reductase (NADH) (n-C12:1), EC 1.3.1.9
   H+ + NADH + Trans-3-cis-5-dodecenoyl-[acyl-carrier protein] -> Cis-dodec-5-enoyl-[acyl-carrier protein] (n-C12:1) + NAD+  (cytosol)
   Genes: WP_091830298.1 or WP_091837658.1

61. 3-oxoacyl-[acyl-carrier-protein] synthase (n-C14:1), EC 2.3.1.41
   Cis-dodec-5-enoyl-[acyl-carrier protein] (n-C12:1) + H+ + Malonyl-[acyl-carrier protein] -> 3-oxo-cis-myristol-7-eoyl-[acyl-carrier protein] + Acyl carrier protein + CO2  (cytosol)
   Genes: WP_091829379.1 or WP_091830072.1 or WP_091841454.1

62. 3-oxoacyl-[acyl-carrier-protein] reductase (n-C14:1), EC 1.1.1.100
   3-oxo-cis-myristol-7-eoyl-[acyl-carrier protein] + H+ + NADPH -> (R)-3-hydroxy-cis-myristol-7-eoyl-[acyl-carrier protein] + NADP+  (cytosol)
   Genes: WP_091829381.1 or WP_091835326.1 or WP_091837431.1 or WP_091838185.1 or WP_091839849.1 or WP_091843355.1

63. 3-hydroxyacyl-[acyl-carrier-protein] dehydratase (n-C14:1), EC 4.2.1.61
   (R)-3-hydroxy-cis-myristol-7-eoyl-[acyl-carrier protein] -> H2O + Trans-3-cis-7-myristoleoyl-[acyl-carrier protein]  (cytosol)
   Genes: WP_091828735.1 or WP_091841451.1 or WP_091843110.1

64. Enoyl-[acyl-carrier-protein] reductase (NADH) (n-C14:1), EC 1.3.1.9
   H+ + NADH + Trans-3-cis-7-myristoleoyl-[acyl-carrier protein] -> NAD+ + Cis-tetradec-7-enoyl-[acyl-carrier protein] (n-C14:1)  (cytosol)
   Genes: WP_091830298.1 or WP_091837658.1

65. Enoyl-[acyl-carrier-protein] reductase (NADPH) (n-C14:1), EC 1.3.1.10
   H+ + NADPH + Trans-3-cis-7-myristoleoyl-[acyl-carrier protein] -> NADP+ + Cis-tetradec-7-enoyl-[acyl-carrier protein] (n-C14:1)  (cytosol)
   Genes: WP_091837658.1

66. Enoyl-[acyl-carrier-protein] reductase (NADPH) (n-C12:1), EC 1.3.1.10
   H+ + NADPH + Trans-3-cis-5-dodecenoyl-[acyl-carrier protein] -> Cis-dodec-5-enoyl-[acyl-carrier protein] (n-C12:1) + NADP+  (cytosol)
   Genes: WP_091837658.1

67. Enoyl-[acyl-carrier-protein] reductase (NADPH) (n-C8:0), EC 2.3.1.86
   H+ + NADPH + Trans-Oct-2-enoyl-[acyl-carrier protein] -> NADP+ + Octanoyl-ACP (n-C8:0ACP)  (cytosol)
   Genes: WP_091837658.1

68. Enoyl-[acyl-carrier-protein] reductase (NADPH) (n-C6:0), EC 2.3.1.86
   H+ + NADPH + Trans-Hex-2-enoyl-[acyl-carrier protein] -> Hexanoyl-ACP (n-C6:0ACP) + NADP+  (cytosol)
   Genes: WP_091837658.1

69. Enoyl-[acyl-carrier-protein] reductase (NADPH) (n-C4:0), EC 2.3.1.86
   But-2-enoyl-[acyl-carrier protein] + H+ + NADPH -> Butyryl-ACP (n-C4:0ACP) + NADP+  (cytosol)
   Genes: WP_091837658.1

70. D-alanine-D-alanine ligase (reversible), EC 6.3.2.4
   2 D-Alanine + ATP <-> ADP + D-Alanyl-D-alanine + H+ + Phosphate  (cytosol)
   Genes: WP_091838931.1 or WP_091840456.1

71. UDP-N-acetylmuramoyl-L-alanyl-D-glutamyl-meso-2,6-diaminopimeloyl-D-alanyl-D-alanine synthetase, EC 6.3.2.10
   D-Alanyl-D-alanine + ATP + UDP-N-acetylmuramoyl-L-alanyl-D-gamma-glutamyl-meso-2,6-diaminopimelate -> ADP + H+ + Phosphate + UDP-N-acetylmuramoyl-L-alanyl-D-glutamyl-meso-2,6-diaminopimeloyl-D-alanyl-D-alanine  (cytosol)
   Genes: WP_091840414.1

72. Phospho-N-acetylmuramoyl-pentapeptide-transferase (meso-2,6-diaminopimelate), EC 2.7.8.13
   Undecaprenyl phosphate + UDP-N-acetylmuramoyl-L-alanyl-D-glutamyl-meso-2,6-diaminopimeloyl-D-alanyl-D-alanine -> Undecaprenyl-diphospho-N-acetylmuramoyl-L-alanyl-D-glutamyl-meso-2,6-diaminopimeloyl-D-alanyl-D-alanine + UMP  (cytosol)
   Genes: WP_091836090.1 or WP_091840417.1

73. UDP-N-acetylglucosamine-N-acetylmuramyl-(pentapeptide)pyrophosphoryl-undecaprenol N-acetylglucosamine transferase, EC 2.4.1.227
   UDP-N-acetyl-D-glucosamine + Undecaprenyl-diphospho-N-acetylmuramoyl-L-alanyl-D-glutamyl-meso-2,6-diaminopimeloyl-D-alanyl-D-alanine -> H+ + Undecaprenyl-diphospho-N-acetylmuramoyl-(N-acetylglucosamine)-L-ala-D-glu-meso-2,6-diaminopimeloyl-D-ala-D-ala + UDP  (cytosol)
   Genes: WP_091840436.1

74. Ethanolamine ammonia-lyase, EC 4.3.1.7
   Ethanolamine -> Acetaldehyde + Ammonium  (cytosol)

75. Fatty-acid-CoA ligase (decanoate transport via vectoral Co-A coupling)
   ATP [cytosol] + CoA [cytosol] + Decanoate (n-C10:0) [periplasm] + H+ [periplasm] -> AMP [cytosol] + Decanoyl-CoA (n-C10:0CoA) [cytosol] + H+ [cytosol] + Diphosphate [cytosol]
   Genes: WP_091830265.1 or WP_091831522.1 or WP_091832203.1 or WP_091837077.1 or WP_091837609.1

76. Fatty-acid-CoA thioesterase (decanoate), EC 3.1.2.2
   Decanoyl-CoA (n-C10:0CoA) + H2O -> CoA + Decanoate (n-C10:0) + H+  (cytosol)
   Genes: WP_091843001.1

77. Fatty-acid-CoA ligase (dodecanoate transport via vectoral Co-A coupling)
   ATP [cytosol] + CoA [cytosol] + Dodecanoate (n-C12:0) [periplasm] + H+ [periplasm] -> AMP [cytosol] + Dodecanoyl-CoA (n-C12:0CoA) [cytosol] + H+ [cytosol] + Diphosphate [cytosol]
   Genes: WP_091830265.1 or WP_091831522.1 or WP_091832203.1 or WP_091837077.1 or WP_091837609.1

78. Fatty-acid-CoA thioesterase (dodecanoate), EC 3.1.2.2
   Dodecanoyl-CoA (n-C12:0CoA) + H2O -> CoA + Dodecanoate (n-C12:0) + H+  (cytosol)
   Genes: WP_091843001.1

79. Fatty-acid-CoA ligase (tetradecanoate transport via vectoral Co-A coupling)
   ATP [cytosol] + CoA [cytosol] + H+ [periplasm] + Tetradecanoate (n-C14:0) [periplasm] -> AMP [cytosol] + H+ [cytosol] + Diphosphate [cytosol] + Tetradecanoyl-CoA (n-C14:0CoA) [cytosol]
   Genes: WP_091830265.1 or WP_091831522.1 or WP_091832203.1 or WP_091837077.1 or WP_091837609.1

80. Fatty-acid-CoA thioesterase (tetradecanoate), EC 3.1.2.2
   H2O + Tetradecanoyl-CoA (n-C14:0CoA) -> CoA + H+ + Tetradecanoate (n-C14:0)  (cytosol)
   Genes: WP_091842756.1 or WP_091843001.1

81. Fatty-acid-CoA ligase (tetradecenoate transport via vectoral Co-A coupling)
   ATP [cytosol] + CoA [cytosol] + H+ [periplasm] + Tetradecenoate (n-C14:1) [periplasm] -> AMP [cytosol] + H+ [cytosol] + Diphosphate [cytosol] + Tetradecenoyl-CoA (n-C14:1CoA) [cytosol]
   Genes: WP_091830265.1 or WP_091831522.1 or WP_091832203.1 or WP_091837609.1

82. Fatty-acid-CoA thioesterase (tetradecenoate)
   H2O + Tetradecenoyl-CoA (n-C14:1CoA) -> CoA + H+ + Tetradecenoate (n-C14:1)  (cytosol)
   Genes: WP_091843001.1

83. Fatty-acid-CoA ligase (hexadecanoate transport via vectoral Co-A coupling)
   ATP [cytosol] + CoA [cytosol] + H+ [periplasm] + Hexadecanoate (n-C16:0) [periplasm] -> AMP [cytosol] + H+ [cytosol] + Palmitoyl-CoA (n-C16:0CoA) [cytosol] + Diphosphate [cytosol]
   Genes: WP_091830265.1 or WP_091831522.1 or WP_091832203.1 or WP_091837077.1 or WP_091837609.1

84. Fatty-acid-CoA thioesterase (hexadecanoate), EC 3.1.2.22
   H2O + Palmitoyl-CoA (n-C16:0CoA) -> CoA + H+ + Hexadecanoate (n-C16:0)  (cytosol)
   Genes: WP_091842756.1 or WP_091843001.1

85. Fatty-acid-CoA ligase (hexadecenoate transport via vectoral Co-A coupling)
   ATP [cytosol] + CoA [cytosol] + H+ [periplasm] + Hexadecenoate (n-C16:1) [periplasm] -> AMP [cytosol] + H+ [cytosol] + Hexadecenoyl-CoA (n-C16:1CoA) [cytosol] + Diphosphate [cytosol]
   Genes: WP_091830265.1 or WP_091831522.1 or WP_091832203.1 or WP_091837609.1

86. Fatty-acid-CoA thioesterase (hexadecenoate)
   H2O + Hexadecenoyl-CoA (n-C16:1CoA) -> CoA + H+ + Hexadecenoate (n-C16:1)  (cytosol)
   Genes: WP_091842756.1 or WP_091843001.1

87. Fatty-acid-CoA ligase (octadecanoate transport via vectoral Co-A coupling)
   ATP [cytosol] + CoA [cytosol] + H+ [periplasm] + Octadecanoate (n-C18:0) [periplasm] -> AMP [cytosol] + H+ [cytosol] + Diphosphate [cytosol] + Stearoyl-CoA (n-C18:0CoA) [cytosol]
   Genes: WP_091830265.1 or WP_091831522.1 or WP_091832203.1 or WP_091837609.1

88. Fatty-acid-CoA thioesterase (octadecanoate), EC 3.1.2.2
   H2O + Stearoyl-CoA (n-C18:0CoA) -> CoA + H+ + Octadecanoate (n-C18:0)  (cytosol)
   Genes: WP_091843001.1

89. Fatty-acid-CoA ligase (octadecenoate transport via vectoral Co-A coupling)
   ATP [cytosol] + CoA [cytosol] + H+ [periplasm] + Octadecenoate (n-C18:1) [periplasm] -> AMP [cytosol] + H+ [cytosol] + Octadecenoyl-CoA (n-C18:1CoA) [cytosol] + Diphosphate [cytosol]
   Genes: WP_091830265.1 or WP_091831522.1 or WP_091832203.1 or WP_091837609.1

90. Fatty-acid-CoA thioesterase (octadecenoate)
   H2O + Octadecenoyl-CoA (n-C18:1CoA) -> CoA + H+ + Octadecenoate (n-C18:1)  (cytosol)
   Genes: WP_091843001.1

91. Fatty-acid-CoA ligase (hexanoate transport via vectoral Co-A coupling)
   ATP [cytosol] + CoA [cytosol] + H+ [periplasm] + Hexanoate (n-C6:0) [periplasm] -> AMP [cytosol] + H+ [cytosol] + Hexanoyl-CoA (n-C6:0CoA) [cytosol] + Diphosphate [cytosol]
   Genes: WP_091830265.1 or WP_091831522.1 or WP_091832203.1 or WP_091837077.1 or WP_091837609.1

92. Fatty-acid-CoA thioesterase (hexanoate)
   H2O + Hexanoyl-CoA (n-C6:0CoA) -> CoA + H+ + Hexanoate (n-C6:0)  (cytosol)
   Genes: WP_091843001.1

93. Fatty-acid-CoA ligase (octanoate transport via vectoral Co-A coupling)
   ATP [cytosol] + CoA [cytosol] + H+ [periplasm] + Octanoate (n-C8:0) [periplasm] -> AMP [cytosol] + H+ [cytosol] + Octanoyl-CoA (n-C8:0CoA) [cytosol] + Diphosphate [cytosol]
   Genes: WP_091830265.1 or WP_091831522.1 or WP_091832203.1 or WP_091837077.1 or WP_091837609.1

94. Fatty-acid-CoA thioesterase (octanoate)
   H2O + Octanoyl-CoA (n-C8:0CoA) -> CoA + H+ + Octanoate (n-C8:0)  (cytosol)
   Genes: WP_091843001.1

95. Glucosamine-1-phosphate N-acetyltransferase, EC 2.3.1.157
   Acetyl-CoA + D-Glucosamine 1-phosphate -> N-Acetyl-D-glucosamine 1-phosphate + CoA + H+  (cytosol)
   Genes: WP_091828805.1

96. UDP-N-acetylglucosamine diphosphorylase, EC 2.7.7.23
   N-Acetyl-D-glucosamine 1-phosphate + H+ + UTP -> Diphosphate + UDP-N-acetyl-D-glucosamine  (cytosol)
   Genes: WP_091828805.1

97. UDP-N-acetylglucosamine 1-carboxyvinyltransferase, EC 2.5.1.7
   Phosphoenolpyruvate + UDP-N-acetyl-D-glucosamine -> Phosphate + UDP-N-acetyl-3-O-(1-carboxyvinyl)-D-glucosamine  (cytosol)
   Genes: WP_091833963.1

98. UDP-N-acetylenolpyruvoylglucosamine reductase, EC 1.3.1.98
   H+ + NADPH + UDP-N-acetyl-3-O-(1-carboxyvinyl)-D-glucosamine -> NADP+ + UDP-N-acetylmuramate  (cytosol)
   Genes: WP_091840444.1

99. UDP-N-acetylmuramoyl-L-alanine synthetase, EC 6.3.2.8
   L-Alanine + ATP + UDP-N-acetylmuramate -> ADP + H+ + Phosphate + UDP-N-acetylmuramoyl-L-alanine  (cytosol)
   Genes: WP_091840439.1

100. UDP-N-acetylmuramoyl-L-alanyl-D-glutamate synthetase, EC 6.3.2.9
   ATP + D-Glutamate + UDP-N-acetylmuramoyl-L-alanine -> ADP + H+ + Phosphate + UDP-N-acetylmuramoyl-L-alanyl-D-glutamate  (cytosol)
   Genes: WP_091840420.1

101. UDP-N-acetylmuramoyl-L-alanyl-D-glutamyl-meso-2,6-diaminopimelate synthetase, EC 6.3.2.13
   Meso-2,6-Diaminoheptanedioate + ATP + UDP-N-acetylmuramoyl-L-alanyl-D-glutamate -> ADP + H+ + Phosphate + UDP-N-acetylmuramoyl-L-alanyl-D-gamma-glutamyl-meso-2,6-diaminopimelate  (cytosol)
   Genes: WP_091840412.1

102. Alpha-D-glucose cytidylyltransferase, EC 2.7.7.33
   CTP + D-Glucose 1-phosphate + H+ <-> Diphosphate + CDP-glucose  (cytosol)

103. CDP glucose 4 6 dehydratase, EC 4.2.1.45
   CDP-glucose -> H2O + CDP-4-dehydro-6-deoxy-D-glucose  (cytosol)

104. CDP 4 dehydro 6 deoxyglucose reductase
   H+ + NADH + CDP-4-dehydro-6-deoxy-D-glucose -> H2O + NAD+ + CDP-4-dehydro-3-6-dideoxy-D-glucose  (cytosol)

105. CDP abequose synthase
   H+ + NADH + CDP-4-dehydro-3-6-dideoxy-D-glucose -> NAD+ + CDP-abequose  (cytosol)

106. Glucose-1-phosphate thymidylyltransferase, EC 2.7.7.24
   DTTP + D-Glucose 1-phosphate + H+ -> DTDPglucose + Diphosphate  (cytosol)
   Genes: WP_091838717.1

107. DTDPglucose 4,6-dehydratase, EC 4.2.1.46
   DTDPglucose -> DTDP-4-dehydro-6-deoxy-D-glucose + H2O  (cytosol)
   Genes: WP_091830408.1 or WP_091834495.1 or WP_091834810.1

108. DTDP-4-dehydrorhamnose 3,5-epimerase, EC 5.1.3.13
   DTDP-4-dehydro-6-deoxy-D-glucose -> DTDP-4-dehydro-6-deoxy-L-mannose  (cytosol)
   Genes: WP_091834813.1

109. DTDP-4-dehydrorhamnose reductase, EC 1.1.1.133
   DTDP-4-dehydro-6-deoxy-L-mannose + H+ + NADPH -> DTDP-L-rhamnose + NADP+  (cytosol)
   Genes: WP_091836785.1 or WP_091838721.1

110. UTP-glucose-1-phosphate uridylyltransferase (irreversible), EC 2.7.7.9
   D-Glucose 1-phosphate + H+ + UTP -> Diphosphate + UDPglucose  (cytosol)
   Genes: WP_091832705.1

111. UDPglucose 6-dehydrogenase, EC 1.1.1.22
   H2O + 2 NAD+ + UDPglucose -> 3 H+ + 2 NADH + UDP-D-glucuronate  (cytosol)
   Genes: WP_091831245.1 or WP_091838290.1

112. Glutamine-fructose-6-phosphate transaminase, EC 2.6.1.16
   D-Fructose 6-phosphate + L-Glutamine -> D-Glucosamine 6-phosphate + L-Glutamate  (cytosol)
   Genes: WP_091828807.1 or WP_091833001.1

113. Phosphoglucosamine mutase, EC 5.4.2.10
   D-Glucosamine 1-phosphate <-> D-Glucosamine 6-phosphate  (cytosol)
   Genes: WP_091835584.1 or WP_091839443.1

114. Glutamate racemase, EC 5.1.1.3
   D-Glutamate <-> L-Glutamate  (cytosol)
   Genes: WP_091841344.1

115. Mannose-1-phosphate guanylyltransferase (GDP), EC 2.7.7.22
   GDP + H+ + D-Mannose 1-phosphate -> GDP-D-mannose + Phosphate  (cytosol)
   Genes: WP_091830391.1 or WP_091834385.1

116. GDP-mannose mannosyl hydrolase
   GDP-D-mannose + H2O -> GDP + H+ + D-Mannose  (cytosol)

117. Murein D,D-carboxypeptidase (murein5px4p) (periplasm), EC 3.4.16.4
   H2O + Two disacharide linked murein units, pentapeptide crosslinked tetrapeptide (A2pm->D-ala) (middle of chain) -> D-Alanine + Two disacharide linked murein units, tetrapeptide corsslinked tetrapeptide (A2pm->D-ala) (middle of chain)  (extracellular space)
   Genes: WP_091836152.1

118. Murein D,D-carboxypeptidase (murein5px4px4p) (periplasm), EC 3.4.16.4
   H2O + Three disacharide linked murein units (pentapeptide crosslinked tetrapeptide (A2pm->D-ala) tetrapeptide corsslinked tetrapeptide (A2pm->D-ala)) (middle of chain) -> D-Alanine + Three disacharide linked murein units (tetrapeptide crosslinked tetrapeptide (A2pm->D-ala) & tetrapeptide corsslinked tetrapeptide (A2pm->D-ala)) (middle of chain)  (extracellular space)
   Genes: WP_091836152.1

119. Murein D,D-carboxypeptidase (murein5p5p) (periplasm), EC 3.4.16.4
   H2O + Two linked disacharide pentapeptide murein units (uncrosslinked, middle of chain) -> D-Alanine + Two linked disacharide pentapeptide and tetrapeptide murein units (uncrosslinked, middle of chain)  (extracellular space)
   Genes: WP_091836152.1

120. Murein D,D-carboxypeptidase (murein5p4p) (periplasm), EC 3.4.16.4
   H2O + Two linked disacharide pentapeptide and tetrapeptide murein units (uncrosslinked, middle of chain) -> D-Alanine + Two linked disacharide tetrapeptide murein units (uncrosslinked, middle of chain)  (extracellular space)
   Genes: WP_091836152.1

121. Murein D,D-carboxypeptidase (murein5p3p) (periplasm), EC 3.4.16.4
   H2O + Two linked disacharide pentapeptide and tripeptide murein units (uncrosslinked, middle of chain) -> D-Alanine + Two linked disacharide tetrapeptide and tripeptide murein units (uncrosslinked, middle of chain)  (extracellular space)
   Genes: WP_091836152.1

122. Myo-inositol 1-phosphatase, EC 3.1.3.25
   H2O + 1D-myo-Inositol 1-phosphate -> Myo-Inositol + Phosphate  (cytosol)
   Genes: WP_091836613.1 or WP_091838105.1 or WP_091838901.1 or WP_091840781.1

123. O-antigen Acetyl-Transferase
   Acetyl-CoA + Undecaprenyl diphosphate galactose-rhamnose-mannose-abequose -> CoA + Undecaprenyl diphosphate galactose-rhamnose-mannose-abequose-acetyl  (cytosol)

124. Undecaprenyl-diphosphatase
   H2O + Undecaprenyl diphosphate -> H+ + Phosphate + Undecaprenyl phosphate  (cytosol)
   Genes: WP_091833417.1

Genes: WP_091828735.1, WP_091841451.1, WP_091843110.1, WP_091829381.1, WP_091835326.1, WP_091837431.1, WP_091838185.1, WP_091839849.1, WP_091843355.1, WP_091829379.1, WP_091830072.1, WP_091841454.1, WP_091836783.1, WP_091836794.1, WP_091837335.1, WP_043236751.1, WP_091838931.1, WP_091840456.1, WP_091830298.1, WP_091837658.1, WP_091843001.1, WP_091842756.1, WP_091830265.1, WP_091831522.1, WP_091832203.1, WP_091837077.1, WP_091837609.1, WP_091828805.1, WP_091838717.1, WP_091832705.1, WP_091828807.1, WP_091833001.1, WP_091841344.1, WP_091830391.1, WP_091834385.1, WP_091836152.1, WP_091836613.1, WP_091838105.1, WP_091838901.1, WP_091840781.1, WP_091836090.1, WP_091840417.1, WP_091835584.1, WP_091839443.1, WP_091834813.1, WP_091836785.1, WP_091838721.1, WP_091830408.1, WP_091834495.1, WP_091834810.1, WP_091840412.1, WP_091833963.1, WP_091840436.1, WP_091840420.1, WP_091840439.1, WP_091840444.1, WP_091833417.1, WP_091831245.1, WP_091838290.1, WP_091840414.1